Molecular pathway for oxidative stress
Organism: Pan troglodytes. WikiPathways WP5477.
This pathway was inferred from Homo sapiens pathway WP5477.gpml (WP5477_r135819) with a 93.0% conversion rate.
Classified as: signaling pathway; oxidative stress response pathway

Oxidative stress occurs when there is an imbalance of free radicals and antioxidants in the body, resulting in too many free radicals and not enough antioxidants. This excess of free radicals can damage the body's cells and tissues.

Steps of the pathway (the order is not curated; it follows the arrows of the diagram):
1. (Aerobic cell metabolism, Inflammation, Environmental contaminants, Radiation protective agents) leads to Reactive oxigen species
2. Reactive oxigen species leads to Redox sensetive kinases, transcription factors & receptors
3. Reactive oxigen species leads to IKBKG
4. Reactive oxigen species inhibits PTEN
5. Reactive oxigen species leads to AKT1 {P}
6. Reactive oxigen species leads to ATR
7. Redox sensetive kinases, transcription factors & receptors is converted to MAP3K5
8. Redox sensetive kinases, transcription factors & receptors leads to IKBKG
9. Redox sensetive kinases, transcription factors & receptors leads to PIK3CA
10. Redox sensetive kinases, transcription factors & receptors leads to ATR
11. MAP3K5 leads to IKBKG
12. MAP3K5 leads to MAP2K4
13. MAP3K5 leads to MKK3/6
14. MAP2K4 leads to MAPK8
15. MAPK8 leads to NFKB1
16. MAPK8 leads to SIRT1
17. MAPK8 leads to FOXO1
18. MAPK8 leads to ATF2
19. MAPK8 leads to TP53
20. MAPK8 leads to FOS
21. SIRT1 leads to Anti-oxidants
22. Anti-oxidants inhibits Reactive oxigen species
23. Anti-oxidants -- NRF1
24. FOXO1 leads to Anti-oxidants
25. ATF2 leads to (Cell-cycle progression, Apoptosis, Differentiation, Inflammation)
26. TP53 leads to TP53 {P} (catalysed by CHEK1; inhibited by MDM2)
27. TP53 {P} leads to CDKN1A
28. CDKN1A inhibits (CCNE1, CDK2)
29. (CCNE1, CDK2) leads to Cell-cycle progression
30. FOS leads to (Cell-cycle progression, Apoptosis, Differentiation, Inflammation)
31. MKK3/6 leads to MAPK14
32. MAPK14 leads to RPS6KA5
33. RPS6KA5 leads to ATF2
34. RPS6KA5 leads to CREB1
35. CREB1 leads to (Cell-cycle progression, Apoptosis, Differentiation, Inflammation)
36. PIK3CA leads to PIP {P}
37. PIP {P} leads to IPCEF1
38. IPCEF1 leads to PIP {P} (catalysed by PTEN)
39. ATR leads to CHEK1
40. PTEN leads to AKT1 {P}
41. AKT1 {P} inhibits TSC1
42. AKT1 {P} leads to Cell-cycle progression
43. 2xKEAP1:CUL3:NFE2L2 complex leads to KEAP1:CUL3:NFE2L2 {U} complex (inhibited by Reactive oxigen species, CDKN1A)
44. NFE2L2 leads to NFKB1
45. NFE2L2 leads to Anti-oxidants
46. NFE2L2 leads to MDM2
47. NFE2L2 {U} leads to NRF2 degradation
48. NFKB1 leads to NFKB1
49. IKBKB leads to IkB ubiquitination {P} (catalysed by IKBKG)
50. NOX1:NFKB1 complex is converted to Anrti-apoptotic gene activation
51. NOX1:NFKB1 complex leads to Inflammation
52. Anrti-apoptotic gene activation -- (BCL2, BCL2L1, c-IAP)
53. Inflammation -- (ICAM1, IL1A, CXCL8, PTGS2, IL-6 (IL6), TNF, NOS2)
54. RHEB leads to RHEB {GTP} (catalysed by TSC1)
55. RHEB {GTP} leads to MTOR
56. MTOR leads to (Angiogenesis, Migration/invasion)
57. MTOR leads to Cell-cycle progression

Also drawn, without a connecting line: KEAP1

Gene products (49): FOXO1, BCL2, RPS6KA5, TSC1, ATF2, FOS, PIK3CA, NQO1, CCNE1, CAT, MAPK8, ICAM1, NFKB1, IL1A, IKBKB, CXCL8, KEAP1, TP53, NOX1, SIRT1, GSX1, CUL3, CDK2, ATR, NFE2L2, BCL2L1, MAP3K5, PTEN, AKT1, HMOX1, IPCEF1, PTGS2, IKBKG, PINK1, IL6, CHEK1, CDKN1A, RHEB, MAP2K4, MDM2, MKK3/6, PIP, CREB1, NRF1, MAPK14, TNF, SOD2, MTOR, NOS2

Small molecules: Reactive oxigen species (CHEBI:26523)

References:
- Danfeng Xue et al. (2020) Emerging role of NRF2 in ROS-mediated tumor chemoresistance Elsevier. PMID 32858502
- Brittney Joy-Anne Foo et al. (2021) Interplay between Mitochondrial Metabolism and Cellular Redox State Dictates Cancer Cell Survival ResearchGate. PMID 34777681
- Mira Hammad et al. (2023) Pathogenic and Non-Pathogenic Cells: A Possible General Mechanism of Resistance to Therapy MDPI. PMID 37507911
- Yong Son et al. (2013) Reactive oxygen species in the activation of MAP kinases NIH. PMID 23849857
- Michael J Morgan et al. (2011) Crosstalk of reactive oxygen species and NF-κB signaling Nature. PMID 21187859
- Shuya Kasai et al. (2020) Regulation of Nrf2 by Mitochondrial Reactive Oxygen Species in Physiology and Pathology MDPI. PMID 32079324
- Lakhan Kma et al. (2021) The interplay of ROS and the PI3K/Akt pathway in autophagy regulation Wiley. PMID 33442914
- Silvia Trombetti et al. (2021) Oxidative Stress and ROS-Mediated Signaling in Leukemia: Novel Promising Perspectives to Eradicate Chemoresistant Cells in Myeloid Leukemia ResearchGate. PMID 33671113
- Anuradha Kirtonia et al. (2020) The multifaceted role of reactive oxygen species in tumorigenesis ResearchGate. PMID 32358622
- Ryoichi HAYAKAWA et al. (2012) Therapeutic targets in the ASK1-dependent stress signaling pathways NCBI. PMID 23060232